A KEGG organism pathway
Organism: Helicovermis profundi (Prokaryotes > Bacteria > Clostridia > Helicovermis)
Genes are placed on KEGG's reference pathway by orthology. The organism may not use every step.

## Reaction sequence 1
1. Glycine + Lipoylprotein <=> [Protein]-S8-aminomethyldihydrolipoyllysine + CO2 (R03425, EC 1.4.4.2). Catalysed by glycine cleavage system P protein (glycine dehydrogenase) subunit 1: HLPR_04270; glycine cleavage system P protein (glycine dehydrogenase) subunit 2: gcvPB (HLPR_04280).
2. [Protein]-S8-aminomethyldihydrolipoyllysine + Tetrahydrofolate <=> Dihydrolipoylprotein + 5,10-Methylenetetrahydrofolate + Ammonia (R04125, EC 2.1.2.10). Catalysed by glycine cleavage system T protein (aminomethyltransferase): HLPR_04250.
3. Dihydrolipoylprotein <=> Lipoylprotein. Dihydrolipoylprotein + NAD+ <=> Lipoylprotein + NADH + H+ (R03815, EC 1.8.1.4). Catalysed by dihydrolipoyl dehydrogenase: lpdA (HLPR_14460).
4. From the substrate of step 2: Glycine + Tetrahydrofolate => Ammonia + 5,10-Methylenetetrahydrofolate. Glycine + Tetrahydrofolate + NAD+ <=> 5,10-Methylenetetrahydrofolate + Ammonia + CO2 + NADH + H+ (R01221, EC 1.4.1.27). Catalysed by glycine cleavage system P protein (glycine dehydrogenase) subunit 1: HLPR_04270; glycine cleavage system P protein (glycine dehydrogenase) subunit 2: gcvPB; dihydrolipoyl dehydrogenase: lpdA; glycine cleavage system T protein (aminomethyltransferase): HLPR_04250; glycine cleavage system H protein: gcvH (HLPR_04260).

## Reaction sequence 2 (genes listed for only part of it)
1. Octanoyl-[acp] => [Lipoyl-carrier protein E2]-N6-octanoyl-L-lysine. Reaction R12427. No gene is listed for this step.
2. [Lipoyl-carrier protein E2]-N6-octanoyl-L-lysine => Enzyme N6-(dihydrolipoyl)lysine. [Lipoyl-carrier protein E2]-N6-octanoyl-L-lysine + [Fe-S] cluster scaffold protein carrying a [4Fe-4S]2+ cluster + 2 S-Adenosyl-L-methionine + 2 Reduced [2Fe-2S] ferredoxin + 8 H+ <=> Enzyme N6-(dihydrolipoyl)lysine + [Fe-S] cluster scaffold protein + 2 Hydrogen sulfide + 4 Fe2+ + 2 L-Methionine + 2 5'-Deoxyadenosine + 2 Oxidized [2Fe-2S] ferredoxin (R12423, EC 2.8.1.8). Catalysed by lipoyl synthase: lipA (HLPR_22860).
3. From the substrate of step 1: Octanoyl-[acp] => [Glycine cleavage system H]-N6-octanoyl-L-lysine. Reaction R12428. No gene is listed for this step.
4. [Glycine cleavage system H]-N6-octanoyl-L-lysine => Dihydrolipoylprotein. [Glycine cleavage system H]-N6-octanoyl-L-lysine + [Fe-S] cluster scaffold protein carrying a [4Fe-4S]2+ cluster + 2 S-Adenosyl-L-methionine + 2 Reduced [2Fe-2S] ferredoxin + 8 H+ <=> Dihydrolipoylprotein + [Fe-S] cluster scaffold protein + 2 Hydrogen sulfide + 4 Fe2+ + 2 L-Methionine + 2 5'-Deoxyadenosine + 2 Oxidized [2Fe-2S] ferredoxin (R12424, EC 2.8.1.8). Catalysed by lipoyl synthase: lipA.

## Further reactions
- Enzyme N6-(dihydrolipoyl)lysine <=> Enzyme N6-(lipoyl)lysine. Enzyme N6-(dihydrolipoyl)lysine + NAD+ <=> Enzyme N6-(lipoyl)lysine + NADH + H+ (R07618, EC 1.8.1.4). Catalysed by dihydrolipoyl dehydrogenase: lpdA.
- (R)-Lipoate => Lipoyl-AMP. ATP + (R)-Lipoate <=> Diphosphate + Lipoyl-AMP (R07770, EC 6.3.1.20). Catalysed by lipoate---protein ligase: HLPR_22870.
- Octanoic acid => [Lipoyl-carrier protein E2]-N6-octanoyl-L-lysine. ATP + Octanoic acid + Lipoyl-carrier protein E2 <=> [Lipoyl-carrier protein E2]-N6-octanoyl-L-lysine + AMP + Diphosphate (R12429, EC 6.3.1.20). Catalysed by lipoate---protein ligase: HLPR_22870.
- (R)-Lipoate => Lipoylprotein. ATP + (R)-Lipoate + Glycine cleavage system H <=> Lipoylprotein + AMP + Diphosphate (R12433, EC 6.3.1.20). Catalysed by lipoate---protein ligase: HLPR_22870.
- Dihydrolipoate => Dihydrolipoyl-AMP. ATP + Dihydrolipoate <=> Dihydrolipoyl-AMP + Diphosphate (R12434). Catalysed by lipoate---protein ligase: HLPR_22870.
- (R)-Lipoate => Enzyme N6-(lipoyl)lysine. ATP + (R)-Lipoate + Lipoyl-carrier protein E2 <=> Enzyme N6-(lipoyl)lysine + AMP + Diphosphate (R12449, EC 6.3.1.20). Catalysed by lipoate---protein ligase: HLPR_22870.

This pathway is Lipoic acid metabolism - Helicovermis profundi.
KEGG pathway hprf00785
Class: Metabolism > Metabolism of cofactors and vitamins

## Modules complete in this genome
- Glycine cleavage system (M00621)
- Pyruvate oxidation, pyruvate => acetyl-CoA (M00307)
